Organism: Nostoc piscinale CENA21. Proteins placed by automatic annotation (unreviewed entries).

Sub-pathway: iminoaspartate from L-aspartate (oxidase route)
Step 1 of 1: L-aspartate oxidase (EC 1.4.3.16). Genes: ACX27_20850 (A0A0M4TMN3)
  L-aspartate + O2 = iminosuccinate + H2O2 [RHEA:25876]

Sub-pathway: nicotinate D-ribonucleotide from nicotinate
Step 1 of 1: nicotinate phosphoribosyltransferase (EC 6.3.4.21). Genes: ACX27_03240 (A0A0M3V4K3)
  5-phospho-alpha-D-ribose 1-diphosphate + nicotinate + ATP + H2O = nicotinate beta-D-ribonucleotide + ADP + phosphate + diphosphate [RHEA:36163]

Sub-pathway: deamido-NAD(+) from nicotinate D-ribonucleotide
Step 1 of 1: nicotinate-nucleotide adenylyltransferase (EC 2.7.7.18). Genes: nadD (ACX27_06660, A0A0M5MG89), nadD (ACX27_03245, A0A0M5MHQ9)
  nicotinate beta-D-ribonucleotide + ATP + H(+) = deamido-NAD(+) + diphosphate [RHEA:22860]

Sub-pathway: NAD(+) from deamido-NAD(+) (L-Gln route)
Step 1 of 1: NAD(+) synthase (glutamine-hydrolyzing) (EC 6.3.5.1). Genes: nadE (ACX27_03255, A0A0M4SNW4)
  deamido-NAD(+) + L-glutamine + ATP + H2O = L-glutamate + AMP + diphosphate + NAD(+) + H(+) [RHEA:24384]

Sub-pathway: quinolinate from iminoaspartate
Step 1 of 1: quinolinate synthase (EC 2.5.1.72). Genes: nadA (ACX27_19180, A0A0M4SYT6)
  iminosuccinate + dihydroxyacetone phosphate = quinolinate + phosphate + 2 H2O + H(+) [RHEA:25888]

Pathway: NAD(+) biosynthesis (cofactor biosynthesis) in Nostoc piscinale CENA21.
